One subsystem of AGORA2 Bacillus flexus 27Col1 1E, a genome-scale metabolic model of Bacillus flexus 27Col1 1E, version 2.01: 40 reactions and 40 genes.

- (R)-2,3-Dihydroxy-3-methylpentanoate + NADP+ <-> (R)-3-Hydroxy-3-methyl-2-oxopentanoate + H+ + NADPH in the cytosol. (R)-2,3-Dihydroxy-3-methylpentanoate:NADP+ oxidoreductase (EC 1.1.1.86), encoded by g.209156.CDS.2772 or g.209156.CDS.2772. MetaNetX MNXR83171.
- (S)-2-Aceto-2-hydroxybutanoate <-> (R)-3-Hydroxy-3-methyl-2-oxopentanoate in the cytosol. (S)-2-Aceto-2-hydroxybutanoate isomerase (EC 1.1.1.86, 5.4.99.3), encoded by g.209156.CDS.2772 or g.209156.CDS.2772. MetaNetX MNXR76597.
- 2-methylbutanoyl-CoA(4-) + dihydrolipoamide <-> S-(2-Methylbutanoyl)-dihydrolipoamide + CoA in the cytosol. (S)-2-methylbutanoyl-CoA:enzyme N6-(dihydrolipoyl)lysine S-(2-methylbutanoyl)transferase (EC 2.3.1.168), encoded by g.209156.CDS.2106. MetaNetX MNXR80058.
- dihydrolipoamide + Isovaleryl-CoA <-> S-(2-Methylbutanoyl)-dihydrolipoamide + CoA in the cytosol. 3-methylbutanoyl-CoA:enzyme N6-(dihydrolipoyl)lysine (EC 2.3.1.168), encoded by g.209156.CDS.2106. MetaNetX MNXR80105.
- 2-Methyl-1-hydroxybutyl-TPP + lipoamide <-> S-(2-Methylbutanoyl)-dihydrolipoamide + Thiamine diphosphate in the cytosol. LPAMMBT2 (EC 1.2.4.4), encoded by g.209156.CDS.2757 and g.209156.CDS.2989. MetaNetX MNXR80309.
- 3-methyl-2-oxobutanoate + H+ + Thiamine diphosphate -> 2-Methyl-1-hydroxypropyl-TPP + CO2 in the cytosol. Branched-chain alpha-keto acid dehydrogenase, E1 component, beta subunit (EC 1.2.4.4), encoded by g.209156.CDS.2989 and g.209156.CDS.2757. MetaNetX MNXR75110.
- 2-Methyl-1-hydroxypropyl-TPP + lipoamide <-> S-(2-Methylpropanoyl)-dihydrolipoamide + Thiamine diphosphate in the cytosol. LPAMMPT (EC 1.2.4.4), encoded by g.209156.CDS.2989 and g.209156.CDS.2757. MetaNetX MNXR80306.
- dihydrolipoamide + isobutyryl-CoA(4-) <-> S-(2-Methylpropanoyl)-dihydrolipoamide + CoA in the cytosol. 2-methylpropanoyl-coa[c]:enzyme N6-(dihydrolipoyl)lysine (EC 2.3.1.168), encoded by g.209156.CDS.2106. MetaNetX MNXR79575.
- 3-methyl-2-oxopentanoate + H+ + Thiamine diphosphate -> 2-Methyl-1-hydroxybutyl-TPP + CO2 in the cytosol. 3 methyl 2 oxopentanoate decarboxylase (EC 1.2.4.4), encoded by g.209156.CDS.2757 and g.209156.CDS.2989. MetaNetX MNXR80308.
- 4-methyl-2-oxopentanoate + H+ + Thiamine diphosphate -> 3-Methyl-1-hydroxybutyl-TPP + CO2 in the cytosol. 4-methyl-2-oxopentanoate decarboxylase (EC 1.2.4.4), encoded by g.209156.CDS.2757 and g.209156.CDS.2989. MetaNetX MNXR75112.
- 3-Methyl-1-hydroxybutyl-TPP + lipoamide <-> S-(3-Methylbutanoyl)-dihydrolipoamide + Thiamine diphosphate in the cytosol. LPAMMBT (EC 1.2.4.4), encoded by g.209156.CDS.2757 and g.209156.CDS.2989. MetaNetX MNXR80307.
- 2-Oxobutanoate + Hydroxy ethyl Thiamin diphosphate <-> (S)-2-Aceto-2-hydroxybutanoate + Thiamine diphosphate in the cytosol. (S)-2-Aceto-2-hydroxybutanoate pyruvate-lyase (carboxylating) (EC 2.2.1.6), encoded by g.209156.CDS.2781 and g.209156.CDS.2915. MetaNetX MNXR79679.
- H+ + Pyruvate + Thiamine diphosphate -> CO2 + Hydroxy ethyl Thiamin diphosphate in the cytosol. pyruvatethiamin diphosphate acetaldehydetransferase (EC 2.2.1.6), encoded by (g.209156.CDS.2781 and g.209156.CDS.2915) or g.209156.CDS.1120 or (g.209156.CDS.836 and g.209156.CDS.994). MetaNetX MNXR73600.
- (S)-2-Acetolactate + Thiamine diphosphate <-> Hydroxy ethyl Thiamin diphosphate + Pyruvate in the cytosol. 2-Acetolactate pyruvate-lyase (carboxylating) (EC 2.2.1.6), encoded by (g.209156.CDS.2781 and g.209156.CDS.2915) or g.209156.CDS.1120. MetaNetX MNXR70454.
- Pyruvate + L-valine <-> 3-methyl-2-oxobutanoate + L-alanine in the cytosol. Valine-pyruvate aminotransferase, reversible (EC 2.6.1.66), encoded by g.209156.CDS.3346. MetaNetX MNXR5342.
- 3-Carboxy-3-hydroxy-4-methylpentanoate + CoA + H+ <-> 3-methyl-2-oxobutanoate + Acetyl-CoA + H2O in the cytosol. 3-methyl-2-oxobutanoate synthase (EC 2.3.3.13, 4.1.3.12), encoded by g.209156.CDS.3360 or g.209156.CDS.2656. MetaNetX MNXR3135.
- H2O + NAD+ + L-valine <-> 3-methyl-2-oxobutanoate + H+ + NADH + Ammonium in the cytosol. Valine dehydrogenase (NAD+) (EC 1.4.1.23), encoded by g.209156.CDS.2498. MetaNetX MNXR93715.
- 2-Oxoglutarate + L-valine <-> 3-methyl-2-oxobutanoate + L-glutamate in the cytosol. Valine Transaminase (EC 2.6.1.42, 2.6.1.6), encoded by g.209156.CDS.3870. KEGG R01214; MetaNetX MNXR96230.
- 2-Oxoglutarate + L-isoleucine <-> 3-methyl-2-oxopentanoate + L-glutamate in the cytosol. Isoleucine Transaminase (EC 2.6.1.42), encoded by g.209156.CDS.3870. Rhea 24804; KEGG R02199; MetaNetX MNXR96228.
- 2-Oxoglutarate + L-leucine <-> 4-methyl-2-oxopentanoate + L-glutamate in the cytosol. Leucine Transaminase (EC 2.6.1.42, 2.6.1.6, 2.6.1.67), encoded by g.209156.CDS.3870. Rhea 18324; KEGG R01090; MetaNetX MNXR96229.
- S-Acetyldihydrolipoamide + Thiamine diphosphate -> Hydroxy ethyl Thiamin diphosphate + lipoamide in the cytosol. Lipoamide synthase (EC 1.2.4.1), encoded by g.209156.CDS.994 and g.209156.CDS.836. MetaNetX MNXR79609.
- 2 2-methylbutanoyl-CoA(4-) + O2 -> 2 2-methylcrotonoyl-CoA(4-) + 2 H2O in the cytosol. (S)-2-methylbutanoyl-CoA:oxygen 2,3-oxidoreductase (EC 1.3.8.1), encoded by g.209156.CDS.2906 or g.209156.CDS.3935 or g.209156.CDS.3056 or g.209156.CDS.4236 or g.209156.CDS.4672 or g.209156.CDS.4949. MetaNetX MNXR79601.
- 2 isobutyryl-CoA(4-) + O2 -> 2 2-Methylprop-2-enoyl-CoA + 2 H2O in the cytosol. acyl-CoA dehydrogenase (Isobutiryl-CoA) (EC 1.3.8.1), encoded by g.209156.CDS.3056 or g.209156.CDS.3935 or g.209156.CDS.2906 or g.209156.CDS.4949 or g.209156.CDS.4672 or g.209156.CDS.4236. MetaNetX MNXR428.
- (R)-2,3-Dihydroxy-3-methylbutanoate -> 3-methyl-2-oxobutanoate + H2O in the cytosol. dihydroxy-acid dehydratase (2,3-dihydroxy-3-methylbutanoate) (EC 4.2.1.9), encoded by g.209156.CDS.3290. MetaNetX MNXR68691.
- (R)-2,3-Dihydroxy-3-methylpentanoate -> 3-methyl-2-oxopentanoate + H2O in the cytosol. Dihydroxy-acid dehydratase (2,3-dihydroxy-3-methylpentanoate) (EC 4.2.1.9), encoded by g.209156.CDS.3290. MetaNetX MNXR79704.
- 3-hydroxy-2-methylpropanoate + NAD+ -> 2-methyl-3-oxopropanoate + H+ + NADH in the cytosol. 3 hydroxyisobutyrate dehydrogenase (EC 1.1.1.31), encoded by g.209156.CDS.3954 or g.209156.CDS.4410. MetaNetX MNXR2960.
- 2-methyl-3-oxopropanoate + CoA + NAD+ -> CO2 + NADH + Propanoyl-CoA in the cytosol. methylmalonate-semialdehyde dehydrogenase (EC 1.2.1.27), encoded by (g.209156.CDS.2535 or g.209156.CDS.5379) or g.209156.CDS.1679. MetaNetX MNXR3609.
- 3-Carboxy-2-hydroxy-4-methylpentanoate + NAD+ <-> 3-Carboxy-4-methyl-2-oxopentanoate + H+ + NADH in the cytosol. 3-isopropylmalate dehydrogenase (EC 1.1.1.85), encoded by (g.209156.CDS.2554 or g.209156.CDS.173) or (g.209156.CDS.2554 or g.209156.CDS.173). MetaNetX MNXR3132.
- 3-Carboxy-4-methyl-2-oxopentanoate + H+ -> 4-methyl-2-oxopentanoate + CO2 in the cytosol. 2-Oxo-4-methyl-3-carboxypentanoate decarboxylation (EC 1.1.1.85), encoded by g.209156.CDS.173 or g.209156.CDS.2554. MetaNetX MNXR3962.
- 3-Carboxy-2-hydroxy-4-methylpentanoate <-> 2-Isopropylmaleate + H2O in the cytosol. 3-isopropylmalate dehydratase (EC 4.2.1.33), encoded by g.209156.CDS.2303 or g.209156.CDS.2449 or (g.209156.CDS.2449 and g.209156.CDS.2303). MetaNetX MNXR3134.
- 2-Isopropylmaleate + H2O <-> 3-Carboxy-3-hydroxy-4-methylpentanoate in the cytosol. 2-isopropylmalate hydratase (EC 4.2.1.33), encoded by g.209156.CDS.2303 or g.209156.CDS.2449 or (g.209156.CDS.2449 and g.209156.CDS.2303). MetaNetX MNXR3133.
- (R)-2,3-Dihydroxy-3-methylbutanoate + NADP+ <-> (S)-2-Acetolactate + H+ + NADPH in the cytosol. ketol-acid reductoisomerase (2,3-dihydroxy-3-methylbutanoate) (EC 1.1.1.86), encoded by g.209156.CDS.2772 or g.209156.CDS.2772. MetaNetX MNXR69294.
- (S)-2-Acetolactate <-> 2-Oxo-3-hydroxyisovalerate in the cytosol. (S)-2-Acetolactate isomerase (EC 5.4.99.3, 1.1.1.86), encoded by g.209156.CDS.2772. MetaNetX MNXR74397.
- (R)-2,3-Dihydroxy-3-methylbutanoate + NADP+ <-> 2-Oxo-3-hydroxyisovalerate + H+ + NADPH in the cytosol. ketol-acid reductoisomerase (2,3-dihydroxy-3-methylbutanoate) (EC 1.1.1.86), encoded by g.209156.CDS.2772 or g.209156.CDS.2772. MetaNetX MNXR74267.
- H2O + L-leucine + NAD+ -> 4-methyl-2-oxopentanoate + H+ + NADH + Ammonium in the cytosol. L-leucine:NAD+ oxidoreductase(deaminating) irreversible, encoded by g.209156.CDS.2498.
- H2O + L-isoleucine + NAD+ -> 3-methyl-2-oxopentanoate + H+ + NADH + Ammonium in the cytosol. ile-L[c]:nad[c]+ oxidoreductase(deaminating) irreversible, encoded by g.209156.CDS.2498.
- 2-methylacetoacetyl-CoA(4-) + CoA -> Acetyl-CoA + Propanoyl-CoA in the cytosol. 2-Methylacetyl-CoA thiolase (EC 2.3.1.16), encoded by g.209156.CDS.4262 or (g.209156.CDS.3399 or g.209156.CDS.4938 or g.209156.CDS.3987 or g.209156.CDS.1514). MetaNetX MNXR342.
- 3-methylbut-2-enoyl-CoA(4-) + ATP + Bicarbonate <-> trans-3-methylglutaconyl-CoA(5-) + ADP + H+ + phosphate in the cytosol. Methylcrotonyl-CoA carboxylase (EC 6.4.1.4), encoded by g.209156.CDS.1671 and unknown gene. MetaNetX MNXR3438.
- CoA + 3-oxopropanoate + NAD+ -> Acetyl-CoA + CO2 + NADH in the cytosol. methylmalonate-semialdehyde dehydrogenase (malonic semialdehyde) (EC 1.2.1.27), encoded by (g.209156.CDS.5379 or g.209156.CDS.2535) or g.209156.CDS.1679. MetaNetX MNXR3607.
- Acetoacetate + Succinyl-CoA -> Acetoacetyl-CoA + Succinate in the cytosol. 3-oxoacid CoA-transferase (Succinyl-CoA: acetoacetate) (EC 2.8.3.5), encoded by (g.209156.CDS.1184 or g.209156.CDS.3184) or (g.209156.CDS.3255 or g.209156.CDS.1112).

Genes: g.209156.CDS.2772, g.209156.CDS.2106, g.209156.CDS.2989, g.209156.CDS.2757, g.209156.CDS.3360, g.209156.CDS.2656, g.209156.CDS.2781, g.209156.CDS.2915, g.209156.CDS.1120, g.209156.CDS.836, g.209156.CDS.994, g.209156.CDS.2906, g.209156.CDS.3935, g.209156.CDS.3056, g.209156.CDS.4236, g.209156.CDS.4672, g.209156.CDS.4949, g.209156.CDS.3290, g.209156.CDS.3954, g.209156.CDS.4410, g.209156.CDS.3870, g.209156.CDS.2554, g.209156.CDS.173, g.209156.CDS.2303, g.209156.CDS.2449, g.209156.CDS.2498, g.209156.CDS.4262, g.209156.CDS.3399, g.209156.CDS.4938, g.209156.CDS.3987, g.209156.CDS.1514, g.209156.CDS.1671, g.209156.CDS.2535, g.209156.CDS.5379, g.209156.CDS.1679, g.209156.CDS.1184, g.209156.CDS.3184, g.209156.CDS.3255, g.209156.CDS.1112, g.209156.CDS.3346

Subsystem: Valine, leucine, and isoleucine metabolism